Glutathione metabolism in Candidatus Midichloria mitochondrii IricVA
Subsystem of KBase model GCF_000219355.1, a genome-scale metabolic model of Candidatus Midichloria mitochondrii IricVA. It holds 3 reactions and 3 genes.
The model file names no subsystems; reactions are grouped by the subsystem or pathway that their identifiers have in BiGG, VMH, KEGG or MetaCyc, so a group may be only a fragment of its pathway.

reaction | equation | compartment | EC | gene rule | PMID
L-cysteinylglycine dipeptidase | H2O + Cys-Gly <-> Glycine + L-Cysteine | cytosol | 3.4.11.1, 3.4.11.2, 3.4.11.23 | MIDI_RS00805 or MIDI_RS00985 | -
gamma-L-Glutamyl-L-cysteine:glycine ligase (ADP-forming) | ATP + Glycine + gamma-Glutamylcysteine -> ADP + Phosphate + GSH + H+ | cytosol | 6.3.2.3 | MIDI_RS00960 | -
L-Glutamate:L-cysteine gamma-ligase (ADP-forming) | ATP + L-Glutamate + L-Cysteine -> ADP + Phosphate + H+ + gamma-Glutamylcysteine | cytosol | 6.3.2.2 | - | -